Metabolic network rhea_BORBU of Borreliella burgdorferi (strain ATCC 35210 / DSM 4680 / CIP 102532 / B31) (Borrelia burgdorferi): one group of reactions.

- L-lactate dehydrogenase: NADH + H(+) + pyruvate <=> NAD(+) + (S)-lactate [generic compartment 1]. Genes: BB_0087
- hydroxymethylglutaryl-CoA reductase: (3S)-3-hydroxy-3-methylglutaryl-CoA + 2 NADH + 2 H(+) <=> CoA + (R)-mevalonate + 2 NAD(+) [generic compartment 1]. Genes: BB_0685
- IMP dehydrogenase: IMP + NAD(+) + H2O <=> XMP + NADH + H(+) [generic compartment 1]. Genes: BB_B17
- glucose-6-phosphate dehydrogenase (NADP(+)): 6-phospho-D-glucono-1,5-lactone + NADPH + H(+) <=> D-glucose 6-phosphate + NADP(+) [generic compartment 1]. Genes: BB_0636

Group: Oxidoreductases: acting on the CH-OH group of donors (EC 1.1)
